Coenzyme A biosynthesis in Campylobacter sputorum subsp. sputorum

Class: Cofactor biosynthesis. Proteins placed by automatic annotation (unreviewed entries).

Sub-pathway: CoA from (R)-pantothenate
Step 1 of 5: pantothenate kinase (EC 2.7.1.33). Genes: coaX (NCTC12475_01805, A0A381DLN6)
  (R)-pantothenate + ATP = (R)-4'-phosphopantothenate + ADP + H(+) [RHEA:16373]
Step 3 of 5: phosphopantothenoylcysteine decarboxylase (EC 4.1.1.36); phosphopantothenate--cysteine ligase (CTP) (EC 6.3.2.5). Genes: coaBC (NCTC12475_00116, A0A381DGY2)
  N-[(R)-4-phosphopantothenoyl]-L-cysteine + H(+) = (R)-4'-phosphopantetheine + CO2 [RHEA:16793]
  (R)-4'-phosphopantothenate + L-cysteine + CTP = N-[(R)-4-phosphopantothenoyl]-L-cysteine + CMP + diphosphate + H(+) [RHEA:19397]
Step 4 of 5: pantetheine-phosphate adenylyltransferase (EC 2.7.7.3). Genes: coaD (NCTC12475_00458, A0A381DHU6)
  (R)-4'-phosphopantetheine + ATP + H(+) = 3'-dephospho-CoA + diphosphate [RHEA:19801]
Step 5 of 5: dephospho-CoA kinase (EC 2.7.1.24). Genes: coaE (NCTC12475_01242, A0A381DK34)
  3'-dephospho-CoA + ATP = ADP + CoA + H(+) [RHEA:18245]
